Organism: Kitasatospora cineracea. Proteins placed by automatic annotation (unreviewed entries).

Member: ribonucleoside-diphosphate reductase (EC 1.17.4.1). Genes: EDD38_0976 (A0A3N4RNN3), EDD38_0977 (A0A3N4S160)
  a 2'-deoxyribonucleoside 5'-diphosphate + [thioredoxin]-disulfide + H2O = a ribonucleoside 5'-diphosphate + [thioredoxin]-dithiol [RHEA:23252]

Pathway: DNA replication (genetic information processing) in Kitasatospora cineracea.
